Pentose phosphate pathway in Aquimarina spongiae

Class: Carbohydrate degradation. Proteins placed by automatic annotation (unreviewed entries).

Sub-pathway: D-glyceraldehyde 3-phosphate and beta-D-fructose 6-phosphate from D-ribose 5-phosphate and D-xylulose 5-phosphate (non-oxidative stage)
Step 2 of 3: transaldolase (EC 2.2.1.2). Genes: tal (SAMN04488508_106183, A0A1M6HBA3), tal (SAMN04488508_11911, A0A1M6LKT1)
  D-sedoheptulose 7-phosphate + D-glyceraldehyde 3-phosphate = D-erythrose 4-phosphate + beta-D-fructose 6-phosphate [RHEA:17053]

Sub-pathway: D-ribulose 5-phosphate from D-glucose 6-phosphate (oxidative stage)
Step 3 of 3: phosphogluconate dehydrogenase (NADP(+)-dependent, decarboxylating) (EC 1.1.1.44). Genes: SAMN04488508_101457 (A0A1M6ASV2)
  6-phospho-D-gluconate + NADP(+) = D-ribulose 5-phosphate + CO2 + NADPH [RHEA:10116]
